One subsystem of EMBL GEMs Thauera humireducens SgZ 1, a genome-scale metabolic model of Thauera humireducens SgZ 1: 54 reactions and 24 genes.
The model file names no subsystems; reactions are grouped by the subsystem or pathway that their identifiers have in BiGG, VMH, KEGG or MetaCyc, so a group may be only a fragment of its pathway.

reaction | equation | compartment | EC | gene rule | PMID
3-deoxy -D-manno-octulosonic -acid 8-phosphate synthase | D-Arabinose 5-phosphate + H2O + Phosphoenolpyruvate => 3-Deoxy-D-manno-octulosonate 8-phosphate + Phosphate | cytosol | 2.5.1.55 | WP_048702696.1 | -
3-deoxy-manno-octulosonate-8-phosphatase | H2O + 3-Deoxy-D-manno-octulosonate 8-phosphate => 3-Deoxy-D-manno-2-octulosonate + Phosphate | cytosol | 3.1.3.45 | - | -
3-deoxy-manno-octulosonate cytidylyltransferase | CTP + 3-Deoxy-D-manno-2-octulosonate => CMP-3-deoxy-D-manno-octulosonate + Diphosphate | cytosol | 2.7.7.38 | WP_048704876.1 | -
3-deoxy-D-manno-octulosonic acid transferase | CMP-3-deoxy-D-manno-octulosonate + 2,3,2'3'-Tetrakis(beta-hydroxymyristoyl)-D-glucosaminyl-1,6-beta-D-glucosamine 1,4'-bisphosphate => CMP + H+ + KDO-lipid IV(A) | cytosol | 2.4.99.12 | WP_048706011.1 | -
3-deoxy-D-manno-octulosonic acid transferase | CMP-3-deoxy-D-manno-octulosonate + KDO-lipid IV(A) => CMP + H+ + KDO(2)-lipid IV(A) | cytosol | 2.4.99.13 | WP_048706011.1 | -
Endotoxin Synthesis (lauroyl transferase) | Dodecanoyl-ACP (n-C12:0ACP) + KDO(2)-lipid IV(A) => Acyl carrier protein + KDO(2)-lipid IV(A) with laurate | cytosol | 2.3.1.241 | WP_048706828.1 or WP_048710135.1 | -
UDP-N-acetylglucosamine acyltransferase | (R)-3-Hydroxytetradecanoyl-[acyl-carrier protein] + UDP-N-acetyl-D-glucosamine <=> Acyl carrier protein + UDP-3-O-(3-hydroxytetradecanoyl)-N-acetylglucosamine | cytosol | 2.3.1.129 | WP_004251119.1 or (WP_004251119.1 and WP_004255952.1) | -
UDP-3-O-acetylglucosamine deacetylase | H2O + UDP-3-O-(3-hydroxytetradecanoyl)-N-acetylglucosamine => Acetate + UDP-3-O-(3-hydroxytetradecanoyl)-D-glucosamine | cytosol | 3.5.1.108 | WP_048708386.1 | -
UDP-3-O-(3-hydroxymyristoyl)glucosamine acyltransferase | (R)-3-Hydroxytetradecanoyl-[acyl-carrier protein] + UDP-3-O-(3-hydroxytetradecanoyl)-D-glucosamine => Acyl carrier protein + H+ + UDP-2,3-bis(3-hydroxytetradecanoyl)glucosamine | cytosol | 2.3.1.191 | WP_048709718.1 | -
Lipid A disaccaride synthase | 2,3-Bis(3-hydroxytetradecanoyl)-beta-D-glucosaminyl 1-phosphate + UDP-2,3-bis(3-hydroxytetradecanoyl)glucosamine => H+ + Lipid A Disaccharide + UDP | cytosol | 2.4.1.182 | WP_048709715.1 | -
Tetraacyldisaccharide 4'kinase | ATP + Lipid A Disaccharide => ADP + H+ + 2,3,2'3'-Tetrakis(beta-hydroxymyristoyl)-D-glucosaminyl-1,6-beta-D-glucosamine 1,4'-bisphosphate | cytosol | 2.7.1.130 | WP_048704879.1 | -
UDP-sugar hydrolase | H2O + UDP-2,3-bis(3-hydroxytetradecanoyl)glucosamine => 2 H+ + 2,3-Bis(3-hydroxytetradecanoyl)-beta-D-glucosaminyl 1-phosphate + UMP | cytosol | 3.6.1.54 | WP_004259479.1 or WP_048709009.1 | -
Endotoxin Synthesis (myristoyl transferase) | KDO(2)-lipid IV(A) with laurate + Myristoyl-ACP (n-C14:0ACP) => Acyl carrier protein + KDO(2)-lipid (A) | cytosol | 2.3.1.243 | - | -
Heptosyltransferase I (LPS core synthesis) | ADP-L-glycero-D-manno-heptose + KDO(2)-lipid (A) => ADP + H+ + Heptosyl-kdo2-lipidA | cytosol | 2.4 | WP_048706725.1 | -
Heptosyltransferase II (LPS core synthesis) | ADP-L-glycero-D-manno-heptose + Heptosyl-kdo2-lipidA => ADP + H+ + Heptosyl-heptosyl-kdo2-lipidA | cytosol | 2 | WP_048706725.1 | -
Glucosyltransferase (LPS core synthesis) (glucosyl-(1->4Hep1)-heptosyl-(1->3)-heptosyl-(1->5)-kdo2-lipidA) | Heptosyl-heptosyl-kdo2-lipidA + UDPglucose => H+ + UDP + Glucosyl-heptosyl-heptosyl-kdo2-lipidA | cytosol | - | - | -
Heptosyltransferase (LPS core synthesis) (heptosyl-(1->3Hep2)-glucosyl-(1->4Hep1)-heptosyl-(1->3)-heptosyl-(1->5)-kdo2-lipidA) | ADP-L-glycero-D-manno-heptose + Glucosyl-heptosyl-heptosyl-kdo2-lipidA => ADP + H+ + Heptosyl-glucosyl-heptosyl-heptosyl-kdo2-lipidA | cytosol | - | - | -
Geobacter metallireucens modelified lipid A transport via ABC system (periplasm) | ATP [cytosol] + H2O [cytosol] + Heptosyl-glucosyl-heptosyl-heptosyl-kdo2-lipidA [cytosol] => ADP [cytosol] + H+ [cytosol] + Phosphate [cytosol] + Heptosyl-glucosyl-heptosyl-heptosyl-kdo2-lipidA [periplasm] | several | - | WP_048707016.1 | -
4-amino-4-deoxy-L-arabinotransferase (LPS lipid A modification, periplasmic face of membrane)) | Undecaprenyl phosphate-4-amino-4-deoxy-L-arabinose + Heptosyl-glucosyl-heptosyl-heptosyl-kdo2-lipidA => Undecaprenyl phosphate + 4-Amino-4-deoxy-L-arabinose modified core oligosaccharide lipid A (G. metallireducens, variant 1) | periplasm | - | - | -
G. metallireducens core lipid A transport via ABC system (periplasm to extracellular) | ATP [cytosol] + H2O [cytosol] + 4-Amino-4-deoxy-L-arabinose modified core oligosaccharide lipid A (G. metallireducens, variant 1) [periplasm] => ADP [cytosol] + H+ [cytosol] + Phosphate [cytosol] + 4-Amino-4-deoxy-L-arabinose modified core oligosaccharide lipid A (G. metallireducens, variant 1) [extracellular space] | several | - | - | -
Undecaprenyl phosphate transport (cytoplasm to periplasm) | Undecaprenyl phosphate [periplasm] => Undecaprenyl phosphate [cytosol] | several | - | - | -
LPS heptose kinase I (LPS core synthesis) | ATP + Heptosyl-heptosyl-kdo2-lipidA => ADP + H+ + Phospho-heptosyl-heptosyl-kdo2-lipidA | cytosol | - | - | -
Heptosyltransferase III (LPS core synthesis) | ADP-L-glycero-D-manno-heptose + Phospho-heptosyl-heptosyl-kdo2-lipidA => ADP + H+ + Heptosyl-phospho-heptosyl-heptosyl-kdo2-lipidA | cytosol | - | - | -
LPS heptose kinase II (LPS core synthesis) | ATP + Heptosyl-phospho-heptosyl-heptosyl-kdo2-lipidA => ADP + H+ + Phospho-heptosyl-phospho-heptosyl-heptosyl-kdo2-lipidA | cytosol | - | - | -
3-deoxy-D-manno-octulosonic acid transferase III (LPS core biosynthesis) | CMP-3-deoxy-D-manno-octulosonate + Phospho-heptosyl-phospho-heptosyl-heptosyl-kdo2-lipidA => CMP + H+ + Kdo-phospho-heptosyl-phospho-heptosyl-heptosyl-kdo2-lipidA | cytosol | - | - | -
Rhamnosyltransferase I (LPS core biosynthesis) | DTDP-L-rhamnose + Kdo-phospho-heptosyl-phospho-heptosyl-heptosyl-kdo2-lipidA => DTDP + H+ + Inner core oligosaccharide lipid A (E coli) | cytosol | - | - | -
Glucosyltransferase I (LPS core synthesis) | Inner core oligosaccharide lipid A (E coli) + UDPglucose => Glucosyl-inner core oligosaccharide lipid A + H+ + UDP | cytosol | - | - | -
Galactosyltransferase I (LPS core synthesis) | Glucosyl-inner core oligosaccharide lipid A + UDPglucose => Galactosyl-glucosyl-inner core oligosaccharide lipid A + H+ + UDP | cytosol | - | WP_048706713.1 or WP_048706718.1 | -
Glucosyltransferase II (LPS core synthesis) | Galactosyl-glucosyl-inner core oligosaccharide lipid A + UDPglucose => Glucosyl-galactosyl-glucosyl-inner core oligosaccharide lipid A + H+ + UDP | cytosol | - | - | -
Glucosyltransferase III (LPS core synthesis) | Glucosyl-galactosyl-glucosyl-inner core oligosaccharide lipid A + UDPglucose => Glucosyl-glucosyl-galactosyl-glucosyl-inner core oligosaccharide lipid A + H+ + UDP | cytosol | - | - | -
Heptosyltransferase IV (LPS core synthesis) | ADP-L-glycero-D-manno-heptose + Glucosyl-glucosyl-galactosyl-glucosyl-inner core oligosaccharide lipid A => ADP + Core oligosaccharide lipid A + H+ | cytosol | 2.4.1.56 | - | -
Core oligosaccharide lipid A transport via ABC system (periplasm) | ATP [cytosol] + Core oligosaccharide lipid A [cytosol] + H2O [cytosol] => ADP [cytosol] + H+ [cytosol] + Phosphate [cytosol] + Core oligosaccharide lipid A [periplasm] | several | - | WP_048708036.1 | -
O16 anitgen (x4) ligase (periplasm) | Core oligosaccharide lipid A + (O16 antigen)x4 undecaprenyl diphosphate => H+ + (O16 antigen)x4 core oligosaccharide lipid A + Undecaprenyl diphosphate | periplasm | - | - | -
O16 antigen (x4) core oligosaccharide lipid A transport (periplasm to extracellular) | (O16 antigen)x4 core oligosaccharide lipid A [periplasm] => (O16 antigen)x4 core oligosaccharide lipid A [extracellular space] | several | - | - | -
Lipid A transport via ABC system (periplasm) | ATP [cytosol] + H2O [cytosol] + KDO(2)-lipid (A) [cytosol] => ADP [cytosol] + H+ [cytosol] + Phosphate [cytosol] + KDO(2)-lipid (A) [periplasm] | several | - | WP_048707016.1 or WP_048708036.1 | -
Lipid A transport via vector (periplasm to extracellular) | KDO(2)-lipid (A) [periplasm] => KDO(2)-lipid (A) [extracellular space] | several | - | - | -
Phosphoethanolamine transferase (c-C16:1) | KDO(2)-lipid (A) + Phosphatidylethanolamine (dioctadec-11-enoyl, n-C18:1) => 1,2-Diacyl-sn-glycerol (dioctadec-11-enoyl, n-C18:1) + Phosphoethanolamine KDO(2)-lipid (A) | periplasm | - | WP_048704002.1 | -
Phosphoethanolamine lipid A transport via vector (periplasm to extracellular) | Phosphoethanolamine KDO(2)-lipid (A) [periplasm] => Phosphoethanolamine KDO(2)-lipid (A) [extracellular space] | several | - | - | -
Rhamanosyl-N-acetylglucosamyl-undecaprenyl diphosphate O-acetyltransferase (LPS O16 antigen biosynthesis) | Acetyl-CoA + Rhamanosyl-N-acetylglucosamyl-undecaprenyl diphosphate => O-acetyl-rhamanosyl-N-acetylglucosamyl-undecaprenyl diphosphate + CoA | cytosol | - | - | -
Glucosyltransferase I (LPS O16 antigen biosynthesis) | O-acetyl-rhamanosyl-N-acetylglucosamyl-undecaprenyl diphosphate + UDPglucose => Glucosyl-O-acetyl-rhamanosyl-N-acetylglucosamyl-undecaprenyl diphosphate + H+ + UDP | cytosol | - | WP_082794331.1 | -
Galactofuranosyltransferase (LPS O16 antigen biosynthesis) | Glucosyl-O-acetyl-rhamanosyl-N-acetylglucosamyl-undecaprenyl diphosphate + UDP-D-galacto-1,4-furanose => Galactofuranosyl-glucosyl-O-acetyl-rhamanosyl-N-acetylglucosamyl-undecaprenyl diphosphate + H+ + UDP | cytosol | - | - | -
Glucosyltransferase II (LPS O16 antigen biosynthesis) | Galactofuranosyl-glucosyl-O-acetyl-rhamanosyl-N-acetylglucosamyl-undecaprenyl diphosphate + UDPglucose => H+ + O16 antigen undecaprenyl diphosphate + UDP | cytosol | - | - | -
O16 antigen (flippase, cytoplasm to periplasm) | O16 antigen undecaprenyl diphosphate [cytosol] => O16 antigen undecaprenyl diphosphate [periplasm] | several | - | - | -
O16 antigen polymerase (periplasm) | 2 O16 antigen undecaprenyl diphosphate => H+ + (O16 antigen)x2 undecaprenyl diphosphate + Undecaprenyl diphosphate | periplasm | - | - | -
O16 antigen polymerase (periplasm) | (O16 antigen)x2 undecaprenyl diphosphate + O16 antigen undecaprenyl diphosphate => H+ + (O16 antigen)x3 undecaprenyl diphosphate + Undecaprenyl diphosphate | periplasm | - | - | -
O16 antigen polymerase (periplasm) | (O16 antigen)x3 undecaprenyl diphosphate + O16 antigen undecaprenyl diphosphate => H+ + (O16 antigen)x4 undecaprenyl diphosphate + Undecaprenyl diphosphate | periplasm | - | - | -
Sedoheptulose 7-phosphate isomerase | Sedoheptulose 7-phosphate => D-Glycero-D-manno-heptose 7-phosphate | cytosol | 5.3.1.28 | WP_048706772.1 or WP_048708362.1 | -
D-glycero-D-manno-heptose 7-phosphate kinase | ATP + D-Glycero-D-manno-heptose 7-phosphate => ADP + D-Glycero-D-manno-heptose 1,7-bisphosphate + H+ | cytosol | - | WP_048706707.1 | -
D-glycero-D-manno-heptose 1,7-bisphosphate phosphatase | D-Glycero-D-manno-heptose 1,7-bisphosphate + H2O => D-Glycero-D-manno-heptose 1-phosphate + Phosphate | cytosol | - | - | -
D-glycero-D-manno-hepose 1-phosphate adenyltransferase | ATP + D-Glycero-D-manno-heptose 1-phosphate + H+ => ADP-D-glycero-D-manno-heptose + Diphosphate | cytosol | 2.7.7.70 | WP_048706707.1 | -
ADP-D-glycero-D-manno-heptose epimerase | ADP-D-glycero-D-manno-heptose => ADP-L-glycero-D-manno-heptose | cytosol | 5.1.3.20 | - | -
UDP-glucuronate C-4'' decarboxylase | NAD+ + UDP-D-glucuronate => CO2 + NADH + UDP-4-keto-pyranose | cytosol | 1.1.1.305 | - | -
UDP-4''-ketopentose:UDP-4-amino-4-deoxy-L-arabinose aminotransferase | L-Glutamate + UDP-4-keto-pyranose <=> 2-Oxoglutarate + Uridine 5''-diphospho-{beta}-4-deoxy-4-amino-L-arabinose | cytosol | 2.6.1.87 | WP_048708781.1 | -
Transport (cytoplasm to periplasm) | Undecaprenyl phosphate-4-amino-4-deoxy-L-arabinose [cytosol] => Undecaprenyl phosphate-4-amino-4-deoxy-L-arabinose [periplasm] | several | - | - | -

Subsystem: Lipopolysaccharide Biosynthesis / Recycling